(R)-pantothenate biosynthesis in Paremcibacter congregatus

Class: Cofactor biosynthesis. Proteins placed by automatic annotation (unreviewed entries).

Sub-pathway: (R)-pantoate from 3-methyl-2-oxobutanoate
Step 1 of 2: 3-methyl-2-oxobutanoate hydroxymethyltransferase (EC 2.1.2.11). Genes: panB (CRD36_08190, A0A2G4YSQ5)
  (6R)-5,10-methylene-5,6,7,8-tetrahydrofolate + 3-methyl-2-oxobutanoate + H2O = 2-dehydropantoate + (6S)-5,6,7,8-tetrahydrofolate [RHEA:11824]
Step 2 of 2: 2-dehydropantoate 2-reductase (EC 1.1.1.169). Genes: CRD36_14565 (A0A2G4YMP8)
  (R)-pantoate + NADP(+) = 2-dehydropantoate + NADPH + H(+) [RHEA:16233]

Sub-pathway: (R)-pantothenate from (R)-pantoate and beta-alanine
Step 1 of 1: pantoate--beta-alanine ligase (AMP-forming) (EC 6.3.2.1). Genes: panC (CRD36_14905, A0A2G4YMV7)
  (R)-pantoate + beta-alanine + ATP = (R)-pantothenate + AMP + diphosphate + H(+) [RHEA:10912]
